A KEGG organism pathway
Organism: Arcobacter porcinus (Prokaryotes > Bacteria > Campylobacterota > Arcobacter)
Projected from a reference pathway through KEGG orthologs, so not all of it need apply to this organism.

Reaction sequence 1
1) L-Serine => O-Acetyl-L-serine. L-Serine + Acetyl-CoA <=> O-Acetyl-L-serine + CoA (R00586, EC 2.3.1.30). Catalysed by serine O-acetyltransferase: cysE (APORC_0581).
2) O-Acetyl-L-serine + Hydrogen sulfide => L-Cysteine. O-Acetyl-L-serine + Hydrogen sulfide <=> L-Cysteine + Acetate (R00897, EC 2.5.1.47). Catalysed by cysteine synthase: cysK (APORC_2054).

Reaction sequence 2 (genes listed for only part of it)
1) Sulfate <=> Adenylyl sulfate. ATP + Sulfate <=> Diphosphate + Adenylyl sulfate (R00529, EC 2.7.7.4). Catalysed by sulfate adenylyltransferase subunit 1: cysN (APORC_2058); sulfate adenylyltransferase subunit 2: cysD (APORC_2057).
2) Adenylyl sulfate => 3'-Phosphoadenylyl sulfate. Reaction R00509. No gene is listed for this step.
3) 3'-Phosphoadenylyl sulfate => Sulfite. Thioredoxin + 3'-Phosphoadenylyl sulfate <=> Thioredoxin disulfide + Sulfite + Adenosine 3',5'-bisphosphate (R02021, EC 1.8.4.8). Catalysed by phosphoadenosine phosphosulfate reductase: cysH (APORC_2056).
4) Sulfite <=> Hydrogen sulfide. Hydrogen sulfide + 6 Oxidized ferredoxin + 3 H2O <=> Sulfite + 6 Reduced ferredoxin + 6 H+ (R00859, EC 1.8.7.1). Catalysed by sulfite reductase (ferredoxin): nirA (APORC_0328).

Further reactions
  Thiosulfate => Tetrathionate. 2 Thiosulfate + 2 Ferricytochrome c <=> Tetrathionate + 2 Ferrocytochrome c (R00029, EC 1.8.2.2). Catalysed by thiosulfate dehydrogenase: APORC_1356.
  Thiosulfate => Sulfate. Thiosulfate + 5 H2O + 8 Ferricytochrome c <=> 2 Sulfate + 8 Ferrocytochrome c + 10 H+ (R10151). Catalysed by L-cysteine S-thiosulfotransferase: soxA (APORC_1660); L-cysteine S-thiosulfotransferase: soxX (APORC_1663); S-sulfosulfanyl-L-cysteine sulfohydrolase: soxB (APORC_1658); sulfane dehydrogenase subunit SoxC: soxC (APORC_1665); sulfur-oxidizing protein SoxY: soxY (APORC_1662); sulfur-oxidizing protein SoxZ: soxZ (APORC_1661); S-disulfanyl-L-cysteine oxidoreductase SoxD: soxD (APORC_1664).
  Hydrogen sulfide => Sulfur. Hydrogen sulfide + 2 Ferricytochrome c <=> Sulfur + 2 Ferrocytochrome c + 2 H+ (R09499, EC 1.8.2.3). Catalysed by sulfide dehydrogenase [flavocytochrome c] flavoprotein chain: APORC_1120; cytochrome subunit of sulfide dehydrogenase: APORC_1119.
  3'-Phosphoadenylyl sulfate => Adenylyl sulfate. 3'-Phosphoadenylyl sulfate + H2O <=> Adenylyl sulfate + Orthophosphate (R00508, EC 3.1.3.7). Catalysed by bifunctional oligoribonuclease and PAP phosphatase NrnA: nrnA (APORC_0278).
  O-Succinyl-L-homoserine + Hydrogen sulfide => Succinate + L-Homocysteine. O-Succinyl-L-homoserine + Hydrogen sulfide <=> L-Homocysteine + Succinate (R01288, EC 2.5.1.48). Catalysed by cystathionine gamma-synthase: APORC_0771.
  Hydrogen sulfide => Polysulfide. n Hydrogen sulfide + n Quinone <=> Polysulfide + n Hydroquinone (R10152, EC 1.8.5.4). Catalysed by sulfide:quinone oxidoreductase: APORC_0109, APORC_0178.
  L-Homoserine => O-Succinyl-L-homoserine. Succinyl-CoA + L-Homoserine <=> CoA + O-Succinyl-L-homoserine (R01777, EC 2.3.1.46). Catalysed by homoserine O-acetyltransferase/O-succinyltransferase: metX (APORC_1325).

Compounds on the reference map, across all species
Acetate; Succinate; 3'-Phosphoadenylyl sulfate; Adenosine 3',5'-bisphosphate; Sulfate; L-Serine; L-Methionine; Acetaldehyde; Sulfur; Sulfite; L-Cysteine; L-Homocysteine; Adenylyl sulfate; Taurine; L-Homoserine; Hydrogen sulfide; Thiosulfate; Methanethiol; Acrylic acid; Dimethyl sulfide; Propenoyl-CoA; O-Acetyl-L-serine; 3-Hydroxypropanoate; O-Succinyl-L-homoserine; 4-Methylthio-2-oxobutanoic acid; Trithionate; Tetrathionate; S-Methyl-L-methionine; 2-(Methylthio)ethanesulfonate; S,S-Dimethyl-beta-propiothetin; 3-(Methylthio)propanoate; Dimethyl sulfone; Dimethyl sulfoxide; Methanesulfonic acid; Alkanesulfonate; S-Sulfanylglutathione; Polysulfide; 3-(Methylthio)propanoyl-CoA; 3-(Methylthio)acryloyl-CoA; (2R)-2-Hydroxy-4-(methylsulfanyl)butanoate; (2R)-4-(Dimethylsulfaniumyl)-2-hydroxybutanoate; Protein-trisulfide; 3-Aminopropyl(dimethyl)sulfanium; 3-Dimethylsulfoniopropionaldehyde

This pathway is Sulfur metabolism - Arcobacter porcinus.
KEGG pathway apoc00920
Class: Metabolism > Energy metabolism

Sulfur is an essential element for life and the metabolism of organic sulfur compounds plays an important role in the global sulfur cycle. Sulfur occurs in various oxidation states ranging from +6 in sulfate to -2 in sulfide (H2S). Sulfate reduction can occur in both an energy consuming assimilatory pathway and an energy producing dissimilatory pathway. The assimilatory pathway, which is found in a wide range of organisms, produces reduced sulfur compounds for the biosynthesis of S-containing amino acids and does not lead to direct excretion of sulfide. In the dissimilatory pathway, which is restricted to obligatory anaerobic bacterial and archaeal lineages, sulfate (or sulfur) is the terminal electron acceptor of the respiratory chain producing large quantities of inorganic sulfide. Both pathways start from the activation of sulfate by reaction with ATP to form adenylyl sulfate (APS). In the assimilatory pathway APS is converted to 3'-phosphoadenylyl sulfate (PAPS) and then reduced to sulfite, and sulfite is further reduced to sulfide by the assimilatory sulfite reductase. In the dissimilatory pathway APS is directly reduced to sulfite, and sulfite is further reduced to sulfide by the dissimilatory sulfite reductase. The capacity for oxidation of sulfur is quite widespread among bacteria and archaea, comprising phototrophs and chemolithoautotrophs. The SOX (sulfur-oxidation) system is a well-known sulfur oxidation pathway and is found in both photosynthetic and non-photosynthetic sulfur-oxidizing bacteria. Green sulfur bacteria and purple sulfur bacteria carry out anoxygenic photosynthesis with reduced sulfur compounds such as sulfide and elemental sulfur, as well as thiosulfate (in some species with the SOX system), as the electron donor for photoautotrophic growth. In some chemolithoautotrophic sulfur oxidizers (such as Thiobacillus denitrificans), it has been suggested that dissimilatory sulfur reduction enzymes operate in the reverse direction, forming a sulfur oxidation pathway from sulfite to APS and then to sulfate.

Modules complete in this genome
  Cysteine biosynthesis, serine => cysteine (M00021)
  Sulfur oxidation, SOX system, thiosulfate => sulfate (M00595)
  Sulfide oxidation, sulfide => sulfur (M00985)

Related pathways
  Glycine, serine and threonine metabolism; Cysteine and methionine metabolism; Propanoate metabolism; Methane metabolism; Other carbon fixation pathways
